# Cysteine and methionine metabolism - Prevotella communis
KEGG pathway pcou00270
Organism: Prevotella communis (Prokaryotes > Bacteria > Bacteroidota > Prevotella)
Projected from a reference pathway through KEGG orthologs, so not all of it need apply to this organism.
Class: Metabolism > Amino acid metabolism

[Cysteine biosynthesis, serine => cysteine (module M00021, complete in this genome)]
(1) L-Serine <=> O-Acetyl-L-serine. L-Serine + Acetyl-CoA <=> O-Acetyl-L-serine + CoA (R00586, EC 2.3.1.30). Catalysed by serine O-acetyltransferase: L6468_10655.
(2) O-Acetyl-L-serine + Hydrogen sulfide => L-Cysteine. O-Acetyl-L-serine + Hydrogen sulfide <=> L-Cysteine + Acetate (R00897, EC 2.5.1.47). Catalysed by cysteine synthase: cysK (L6468_00520).

[Methionine biosynthesis, aspartate => homoserine => methionine (module M00017, partly present)]
(1) L-Aspartate => 4-Phospho-L-aspartate. ATP + L-Aspartate <=> ADP + 4-Phospho-L-aspartate (R00480, EC 2.7.2.4). Catalysed by aspartate kinase: L6468_07505; bifunctional aspartokinase / homoserine dehydrogenase 1: thrA (L6468_10380).
(2) 4-Phospho-L-aspartate => L-Aspartate 4-semialdehyde. L-Aspartate 4-semialdehyde + Orthophosphate + NADP+ <=> 4-Phospho-L-aspartate + NADPH + H+ (R02291, EC 1.2.1.11). Catalysed by aspartate-semialdehyde dehydrogenase: L6468_02815.
(3) L-Aspartate 4-semialdehyde <=> L-Homoserine. L-Homoserine + NAD+ <=> L-Aspartate 4-semialdehyde + NADH + H+ (R01773, EC 1.1.1.3). Catalysed by bifunctional aspartokinase / homoserine dehydrogenase 1: thrA. Alternatively: L-Homoserine + NADP+ <=> L-Aspartate 4-semialdehyde + NADPH + H+ (R01775, EC 1.1.1.3). Catalysed by bifunctional aspartokinase / homoserine dehydrogenase 1: thrA.
(4) L-Homoserine <=> O-Succinyl-L-homoserine. Succinyl-CoA + L-Homoserine <=> CoA + O-Succinyl-L-homoserine (R01777, EC 2.3.1.46). Catalysed by homoserine O-succinyltransferase/O-acetyltransferase: metA (L6468_06435).
(5) O-Succinyl-L-homoserine => L-Cystathionine. Reaction R03260. No gene is listed for this step.
(6) From the product of step 3: L-Homoserine => O-Phospho-L-homoserine. Reaction R01771. No gene is listed for this step.
(7) O-Phospho-L-homoserine => L-Cystathionine. Reaction R13363. No gene is listed for this step.
(8) L-Cystathionine => L-Homocysteine. L-Cystathionine + H2O <=> L-Homocysteine + Ammonia + Pyruvate (R01286, EC 4.4.1.13). Catalysed by cysteine-S-conjugate beta-lyase: L6468_00430, L6468_13795.
(9) L-Homocysteine => L-Methionine. 5-Methyltetrahydrofolate + L-Homocysteine <=> Tetrahydrofolate + L-Methionine (R00946, EC 2.1.1.13). Catalysed by 5-methyltetrahydrofolate--homocysteine methyltransferase: metH (L6468_07985).

[Cysteine biosynthesis, methionine => cysteine (module M00609, partly present)]
(1) L-Methionine => S-Adenosyl-L-methionine. Orthophosphate + Diphosphate + S-Adenosyl-L-methionine <=> ATP + L-Methionine + H2O (R00177, EC 2.5.1.6). Catalysed by S-adenosylmethionine synthetase: metK (L6468_13870).
(2) S-Adenosyl-L-methionine => S-Adenosyl-L-homocysteine. Reaction R10404. No gene is listed for this step.
(3) S-Adenosyl-L-homocysteine => S-Ribosyl-L-homocysteine. S-Adenosyl-L-homocysteine + H2O <=> S-Ribosyl-L-homocysteine + Adenine (R00194, EC 3.2.2.9). Catalysed by adenosylhomocysteine nucleosidase: mtnN (L6468_13235).
(4) S-Ribosyl-L-homocysteine => L-Homocysteine. S-Ribosyl-L-homocysteine <=> (S)-4,5-Dihydroxypentane-2,3-dione + L-Homocysteine (R01291, EC 4.4.1.21). Catalysed by S-ribosylhomocysteine lyase: L6468_09100.
(5) L-Homocysteine => L-Cystathionine. Reaction R10305. No gene is listed for this step.
(6) L-Cystathionine <=> L-Cysteine. Reaction R01001. No gene is listed for this step.

[Further reactions]
  5'-Methylthioadenosine => 5-Methylthio-D-ribose. 5'-Methylthioadenosine + H2O <=> Adenine + 5-Methylthio-D-ribose (R01401, EC 3.2.2.9). Catalysed by adenosylhomocysteine nucleosidase: mtnN.
  5'-Methylthioadenosine => S-Methyl-5-thio-D-ribose 1-phosphate. 5'-Methylthioadenosine + Orthophosphate <=> Adenine + S-Methyl-5-thio-D-ribose 1-phosphate (R01402, EC 2.4.2.28). Catalysed by purine-nucleoside/S-methyl-5'-thioadenosine phosphorylase / adenosine deaminase: pgeF (L6468_14475).
  S-Adenosyl-L-methionine => S-Adenosyl-L-homocysteine. S-Adenosyl-L-methionine + DNA cytosine <=> S-Adenosyl-L-homocysteine + 5-Methylcytosine in DNA (R04858, EC 2.1.1.37). Catalysed by DNA (cytosine-5)-methyltransferase 1: L6468_08735, L6468_10460.
  Methanethiol => L-Methionine. O-Acetyl-L-homoserine + Methanethiol <=> L-Methionine + Acetate (R00651, EC 2.5.1.49). Catalysed by O-acetylhomoserine (thiol)-lyase: L6468_00415, L6468_00425, L6468_04190.
  L-Homoserine => O-Acetyl-L-homoserine. Acetyl-CoA + L-Homoserine <=> CoA + O-Acetyl-L-homoserine (R01776, EC 2.3.1.31). Catalysed by homoserine O-succinyltransferase/O-acetyltransferase: metA.
  O-Acetyl-L-homoserine => L-Homocysteine. O-Acetyl-L-homoserine + Hydrogen sulfide <=> L-Homocysteine + Acetate (R01287, EC 2.5.1.49). Catalysed by O-acetylhomoserine (thiol)-lyase: L6468_00415, L6468_00425, L6468_04190.
  O-Acetyl-L-homoserine => L-Homocysteine. O-Acetyl-L-homoserine + Thiosulfate + Thioredoxin + H+ <=> L-Homocysteine + Sulfite + Thioredoxin disulfide + Acetate (R02026). Catalysed by O-acetylhomoserine (thiol)-lyase: L6468_00415, L6468_00425, L6468_04190.
  2-Oxobutanoate <=> (S)-2-Aminobutanoate. (S)-2-Aminobutanoate + 2-Oxoglutarate <=> 2-Oxobutanoate + L-Glutamate (R10991, EC 2.6.1.42). Catalysed by branched-chain amino acid aminotransferase: L6468_09480.
  L-Cysteine <=> Pyruvate. L-Cysteine + H2O <=> Hydrogen sulfide + Pyruvate + Ammonia (R00782, EC 4.4.1.13). Catalysed by cysteine-S-conjugate beta-lyase: L6468_00430, L6468_13795.
  3-Sulfino-L-alanine => 3-Sulfinylpyruvate. 3-Sulfino-L-alanine + 2-Oxoglutarate <=> 3-Sulfinylpyruvate + L-Glutamate (R02619, EC 2.6.1.1). Catalysed by aspartate aminotransferase: L6468_06280, L6468_13420.
  L-Cysteine <=> Mercaptopyruvate. L-Cysteine + 2-Oxoglutarate <=> Mercaptopyruvate + Glutamate (R00896, EC 2.6.1.1). Catalysed by aspartate aminotransferase: L6468_06280, L6468_13420.
  L-Cysteate <=> 3-Sulfopyruvate. L-Cysteate + 2-Oxoglutarate <=> 3-Sulfopyruvate + L-Glutamate (R02433, EC 2.6.1.1). Catalysed by aspartate aminotransferase: L6468_06280, L6468_13420.
  L-Cystine => Thiocysteine. L-Cystine + H2O <=> Pyruvate + Ammonia + Thiocysteine (R02408, EC 4.4.1.13). Catalysed by cysteine-S-conjugate beta-lyase: L6468_00430, L6468_13795.
  O-Phospho-L-serine <=> 3-Phosphonooxypyruvate. O-Phospho-L-serine + 2-Oxoglutarate <=> 3-Phosphonooxypyruvate + L-Glutamate (R04173, EC 2.6.1.52). Catalysed by phosphoserine aminotransferase: serC (L6468_07645).
  3-Phosphonooxypyruvate <=> 3-Phospho-D-glycerate. 3-Phospho-D-glycerate + NAD+ <=> 3-Phosphonooxypyruvate + NADH + H+ (R01513, EC 1.1.1.95). Catalysed by D-3-phosphoglycerate dehydrogenase / 2-oxoglutarate reductase: L6468_07640.
  O-Phospho-L-serine => L-Cysteine. O-Phospho-L-serine + Hydrogen sulfide <=> L-Cysteine + Orthophosphate (R07274, EC 2.5.1.47). Catalysed by cysteine synthase: cysK.
  L-Methionine S-oxide => L-Methionine. L-Methionine + Thioredoxin disulfide + H2O <=> L-Methionine S-oxide + Thioredoxin (R02025, EC 1.8.4.14). Catalysed by L-methionine (R)-S-oxide reductase: L6468_04510.
  (2R)-3-Sulfolactate <=> 3-Sulfopyruvate. (2R)-3-Sulfolactate + NAD+ <=> 3-Sulfopyruvate + NADH + H+ (R07136, EC 1.1.1.37). Catalysed by malate dehydrogenase: L6468_02110.

[Modules complete in this genome]
  Cysteine biosynthesis, serine => cysteine (M00021)
